One subsystem of EMBL GEMs Bacillus trypoxylicola KCTC 13244, a genome-scale metabolic model of Bacillus trypoxylicola KCTC 13244: 19 reactions and 14 genes.
The model file names no subsystems; reactions are grouped by the subsystem or pathway that their identifiers have in BiGG, VMH, KEGG or MetaCyc, so a group may be only a fragment of its pathway.

- H2O + (S)-3-Hydroxyisobutyryl-CoA -> CoA + H+ + 3-Hydroxy-2-methylpropanoate in the cytosol. 3-hydroxyisobutyryl-CoA hydrolase (EC 3.1.2.4), no gene assigned.
- H+ + 2 Pyruvate -> (S)-2-Acetolactate + CO2 in the cytosol. Acetolactate synthase (EC 2.2.1.6), encoded by WP_045480659.1 and WP_061948557.1.
- (R)-2,3-Dihydroxy-3-methylbutanoate + NADP+ <-> (S)-2-Acetolactate + H+ + NADPH in the cytosol. Ketol-acid reductoisomerase (2,3-dihydroxy-3-methylbutanoate) (EC 1.1.1.86), encoded by WP_045480656.1.
- O2 + 2 Isobutyryl-CoA -> 2 H2O + 2 2-Methylprop-2-enoyl-CoA in the cytosol. Acyl CoA dehydrogenase  isobutyryl CoA (EC 1.3.99.2), encoded by WP_061947868.1 or WP_061948550.1.
- (R)-2,3-Dihydroxy-3-methylbutanoate -> 3-Methyl-2-oxobutanoate + H2O in the cytosol. Dihydroxy-acid dehydratase (2,3-dihydroxy-3-methylbutanoate) (EC 4.2.1.9), encoded by WP_045480665.1 or WP_061949116.1.
- 3-Methyl-2-oxobutanoate + Acetyl-CoA + H2O -> 3-Carboxy-3-hydroxy-4-methylpentanoate + CoA + H+ in the cytosol. 2-isopropylmalate synthase (EC 2.3.3.13), encoded by WP_061949764.1.
- 2-Isopropylmaleate + H2O <-> 3-Carboxy-3-hydroxy-4-methylpentanoate in the cytosol. 2-isopropylmalate hydratase (EC 4.2.1.33), encoded by WP_045480647.1 and WP_061948559.1.
- H2O + NAD+ + L-Valine <-> 3-Methyl-2-oxobutanoate + H+ + NADH + Ammonium in the cytosol. Valine dehydrogenase (EC 1.4.1.23, 1.4.1.9), encoded by WP_061949499.1.
- 2-Oxoglutarate + L-Valine <-> 3-Methyl-2-oxobutanoate + L-Glutamate in the cytosol. Valine transaminase (EC 2.6.1.6), encoded by WP_061947074.1.
- 2-Oxoglutarate + L-Isoleucine <-> (S)-3-Methyl-2-oxopentanoate + L-Glutamate in the cytosol. Isoleucine transaminase (EC 2.6.1.42), encoded by WP_061947074.1.
- 2-Oxoglutarate + L-Leucine <-> 4-Methyl-2-oxopentanoate + L-Glutamate in the cytosol. Leucine transaminase (EC 2.6.1.67), encoded by WP_061947074.1.
- H2O + L-Leucine + NAD+ <-> 4-Methyl-2-oxopentanoate + H+ + NADH + Ammonium in the cytosol. L leucine dehydrogenase (EC 1.4.1.9), encoded by WP_061949499.1.
- 3-Carboxy-2-hydroxy-4-methylpentanoate + NAD+ -> 3-Carboxy-4-methyl-2-oxopentanoate + H+ + NADH in the cytosol. 3-isopropylmalate dehydrogenase (EC 1.1.1.85), encoded by WP_061948558.1.
- 3-Carboxy-4-methyl-2-oxopentanoate + H+ -> 4-Methyl-2-oxopentanoate + CO2 in the cytosol. 2-Oxo-4-methyl-3-carboxypentanoate decarboxylation (EC 1.1.1.85), spontaneous (no gene).
- 3-Carboxy-2-hydroxy-4-methylpentanoate <-> 2-Isopropylmaleate + H2O in the cytosol. 3-isopropylmalate dehydratase (EC 4.2.1.33), encoded by WP_045480647.1 and WP_061948559.1.
- L-Threonine -> 2-Oxobutanoate + Ammonium in the cytosol. L-threonine deaminase (EC 4.3.1.19), encoded by WP_045483973.1.
- 2-Oxobutanoate + H+ + Pyruvate -> (S)-2-Aceto-2-hydroxybutanoate + CO2 in the cytosol. 2-aceto-2-hydroxybutanoate synthase (EC 2.2.1.6), encoded by WP_045480659.1 and WP_061948557.1.
- (S)-2-Aceto-2-hydroxybutanoate + H+ + NADPH <-> (R)-2,3-Dihydroxy-3-methylpentanoate + NADP+ in the cytosol. Ketol-acid reductoisomerase (2-Acetolactate) (EC 1.1.1.86), encoded by WP_045480656.1.
- (R)-2,3-Dihydroxy-3-methylpentanoate -> (S)-3-Methyl-2-oxopentanoate + H2O in the cytosol. Dihydroxy-acid dehydratase (2,3-dihydroxy-3-methylpentanoate) (EC 4.2.1.9), encoded by WP_045480665.1 or WP_061949116.1.

Subsystem: Valine, leucine, and isoleucine metabolism